Pathway: Phosphotransferase system (PTS) - Crassaminicella indica
KEGG pathway cras02060
Organism: Crassaminicella indica (Prokaryotes > Bacteria > Clostridia > Crassaminicella)
Genes are placed on KEGG's reference pathway by orthology. The organism may not use every step.
Class: Environmental Information Processing > Membrane transport

Interactions and regulation (reference wiring, genes placed by orthology)
* ptsP activates KVH43_00125 [ptsH]/KVH43_08050 [ptsH] by phosphorylation.
* KVH43_00125 [ptsH]/KVH43_08050 [ptsH] activates KVH43_00010 [crr], nagE and ptsG by phosphorylation.
* KVH43_00010 [crr] is linked to D-Glucose 6-phosphate (relation type not given).
* ptsG is linked to D-Glucose 6-phosphate (relation type not given).
* nagE is linked to N-Acetyl-D-glucosamine 6-phosphate (relation type not given).
* KVH43_00010 [crr] is linked to Maltose 6'-phosphate/D-Glucose 6-phosphate (relation type not given).
* KVH43_00010 [crr] is linked to Arbutin 6-phosphate/Salicin 6-phosphate/6-Phospho-beta-D-glucosyl-(1,4)-D-glucose (relation type not given).
* KVH43_00010 [crr] is linked to N-Acetylmuramic acid 6-phosphate (relation type not given).
* KVH43_00010 [crr] is linked to alpha,alpha'-Trehalose 6-phosphate (relation type not given).
* KVH43_00125 [ptsH]/KVH43_08050 [ptsH] activates KVH43_00130 [fruA]/KVH43_08075 [fruB] by phosphorylation.
* D-Glucose is linked to KVH43_00010 [crr] (relation type not given).
* pfkB is linked to beta-D-Fructose 1,6-bisphosphate (relation type not given).
* N-Acetyl-D-glucosamine is linked to nagE (relation type not given).
* Maltose/D-Glucose is linked to KVH43_00010 [crr] (relation type not given).
* D-Glucose/D-Glucoside is linked to ptsG (relation type not given).
* Arbutin/Salicin/Cellobiose is linked to KVH43_00010 [crr] (relation type not given).
* alpha,alpha-Trehalose is linked to KVH43_00010 [crr] (relation type not given).
* N-Acetylmuramate is linked to KVH43_00010 [crr] (relation type not given).

Genes
* ptsP (KVH43_08055): phosphoenolpyruvate--protein phosphotransferase [K08483; EC 2.7.3.9]
* KVH43_00125: phosphocarrier protein HPr [K02784]
* KVH43_08050: HPr family phosphocarrier protein [K02784]
* ptsG (KVH43_08045): glucose-specific PTS transporter subunit IIBC [K20118; EC 2.7.1.199]
* KVH43_00010: PTS glucose transporter subunit IIA [K02777; EC 2.7.1.-]
* nagE (KVH43_00025): N-acetylglucosamine-specific PTS transporter subunit IIBC [K02804; EC 2.7.1.193]
* KVH43_00130: fructose-specific PTS transporter subunit EIIC [K02770; EC 2.7.1.202]
* KVH43_08075: fructose PTS transporter subunit IIA [K02768; EC 2.7.1.202]
* pfkB (KVH43_00135): 1-phosphofructokinase [K00882; EC 2.7.1.56]
